Organism: Oryza alta
Source: MapMan bin assignment (PLAZA 5.0)

Genes assigned to this bin (4):
GWHGAZTO044571, GWHGAZTO057717, GWHGAZTO005380, GWHGAZTO092078

MapMan bin: Lipid metabolism > lipid degradation > sphingolipid degradation > sphingosine kinase
Identifier: 5.7.5.3
Parent bin: Lipid metabolism > lipid degradation > sphingolipid degradation
